MapMan bin: RNA biosynthesis > DNA-dependent RNA polymerase (Pol) complexes > Pol I-V shared regulatory components > subunit 10
Species: Ceratophyllum demersum
Database: MapMan bin assignment (PLAZA 5.0)
Identifier: 15.1.6.8
Parent bin: RNA biosynthesis > DNA-dependent RNA polymerase (Pol) complexes > Pol I-V shared regulatory components

Genes assigned to this bin (1):
- CDE06G1630
